# Coenzyme metabolism > iron-sulfur cluster assembly machinery > plastid-to-cytosol iron-sulfur cluster transfer > transfer factor (NEET)

Organism: Aegilops tauschii
Source: MapMan bin assignment (PLAZA 5.0)

Genes assigned to this bin (1):
- AET5Gv20695800

Identifier: 7.11.4.1
Parent bin: Coenzyme metabolism > iron-sulfur cluster assembly machinery > plastid-to-cytosol iron-sulfur cluster transfer
